N(7)-methylguanine-tRNA biosynthesis in Algoriphagus kandeliae

Class: tRNA modification. Proteins placed by automatic annotation (unreviewed entries).

Member: tRNA (guanine(46)-N(7))-methyltransferase (EC 2.1.1.33). Genes: trmB (E4S40_04130, A0A4Y9R2T7)
  guanosine(46) in tRNA + S-adenosyl-L-methionine = N(7)-methylguanosine(46) in tRNA + S-adenosyl-L-homocysteine [RHEA:42708]
